Organism: Solanum tuberosum
Source: MapMan bin assignment (Mercator4 v7, UniTato)

Genes assigned to this bin (13):
Soltu.DM.05G018330, Soltu.DM.12G021530, Soltu.DM.07G017070, Soltu.DM.10G001290, Soltu.DM.03G010630, Soltu.DM.10G001350, Soltu.DM.07G017100, Soltu.DM.07G017090, Soltu.DM.07G017130, Soltu.DM.05G018290, Soltu.DM.05G018340, Soltu.DM.07G017120, Soltu.DM.10G001370

MapMan bin: RNA homeostasis > mRNA degradation > mRNA deadenylation > CCR4-NOT complex > component *(NOT9)
Identifier: 16.1.1.1.7
Parent bin: RNA homeostasis > mRNA degradation > mRNA deadenylation > CCR4-NOT complex
